# Sulfur relay system - Mucilaginibacter robiniae
KEGG pathway mrob04122
Organism: Mucilaginibacter robiniae (Prokaryotes > Bacteria > Bacteroidota > Mucilaginibacter)
The steps and any description are KEGG's general ones. This genome's genes are matched to them by orthology.
Class: Genetic Information Processing > Folding, sorting and degradation

Ubiquitin and ubiquitin-like proteins (Ubls) are signalling messengers that control many cellular functions, such as cell proliferation, apoptosis, and DNA repair. It is suggested that Ub-protein modification evolved from prokaryotic sulfurtransfer systems. Molybdenum cofactor (Moco) and thiamin are sulfur-containing cofactors whose biosynthesis includes a key sulfur transfer step that uses unique sulfur carrier proteins, MoaD and ThiS. Ubiquitin, MoaD, and ThiS are all structurally related proteins whose C-termini are activated through adenylation by homologous E1-like enzymes. s2T biosynthesis may share similar chemistry with Moco and thiamin synthesis. In Saccharomyces cerevisiae, Urm1 and Uba4 function as part of a ubl protein conjugation system, though they have sequence homology to bacterial sulfur-transfer enzymes and the ability to function in sulfur transfer.

Interactions and regulation (reference wiring, genes placed by orthology)
Key: -> activation, -| inhibition, => induced expression, =| repressed expression, --- binding, -+- dissociation, ..> indirect effect, -/- lost interaction, ... state change.
HH214_00085 [iscS]/HH214_16240 [iscS]/HH214_17900 [iscS] -> HH214_15000 [TST]
moaD -> HH214_06765 [MOCS2B]

Genes
HH214_00085: cysteine desulfurase [K04487; EC 2.8.1.7]
HH214_16240: cysteine desulfurase [K04487; EC 2.8.1.7]
HH214_17900: IscS subfamily cysteine desulfurase [K04487; EC 2.8.1.7]
HH214_15000: sulfurtransferase [K01011; EC 2.8.1.1, 2.8.1.2]
mnmA (HH214_01605): tRNA 2-thiouridine(34) synthase MnmA [K00566; EC 2.8.1.13]
HH214_06765: molybdenum cofactor biosynthesis protein MoaE [K03635; EC 2.8.1.12]
moaA (HH214_06760): GTP 3',8-cyclase MoaA [K03639; EC 4.1.99.22]
moaD (HH214_06770): molybdopterin converting factor subunit 1 [K03636]
moaC (HH214_06800): cyclic pyranopterin monophosphate synthase MoaC [K03637; EC 4.6.1.17]
